Organism: Glycine max
Source: MapMan bin assignment (MapMan store resource 533)

Genes assigned to this bin (6):
- LOC100305397 (kinase-like protein)
- LOC100305426 (Avr9/Cf-9 induced kinase)
- LOC100783759 (serine/threonine-protein kinase RIPK)
- LOC100797003 (serine/threonine-protein kinase RIPK)
- LOC100799411 (serine/threonine-protein kinase RIPK)
- LOC100802636 (serine/threonine-protein kinase RIPK)

MapMan bin: External stimuli response > pathogen > effector-triggered immunity (ETI) network > RIN4-RPM1 immune signalling > protein kinase (RIPK) targeted to RIN4
Identifier: 26.9.2.2.3
Parent bin: External stimuli response > pathogen > effector-triggered immunity (ETI) network > RIN4-RPM1 immune signalling
